A KEGG organism pathway
Organism: Lacticaseibacillus huelsenbergensis (Prokaryotes > Bacteria > Bacilli > Lacticaseibacillus)
Projected from a reference pathway through KEGG orthologs, so not all of it need apply to this organism.
Only part of this genome's gene assignments is listed here.

Genes
* dnaB (LHUE1_001202): replicative DNA helicase [K02314; EC 5.6.2.3]
* LHUE1_001606: ATP-binding protein [K02315]
* dnaG (LHUE1_002558): DNA primase [K02316; EC 2.7.7.101]
* polA (LHUE1_002742): DNA polymerase I [K02335; EC 2.7.7.7]
* dnaE (LHUE1_002426): DNA polymerase III subunit alpha [K02337; EC 2.7.7.7]
* dnaN (LHUE1_001078): DNA polymerase III subunit beta [K02338; EC 2.7.7.7]
* holA (LHUE1_002392): DNA polymerase III subunit delta [K02340; EC 2.7.7.7]
* holB (LHUE1_000360): DNA polymerase III subunit delta' [K02341; EC 2.7.7.7]
* LHUE1_002050: 3'-5' exonuclease [K02342; EC 2.7.7.7]
* dnaX (LHUE1_000366): DNA polymerase III subunit gamma/tau [K02343; EC 2.7.7.7]
* ssb (LHUE1_001083): single-stranded DNA-binding protein [K03111]
* ssb (LHUE1_001085): single-stranded DNA-binding protein [K03111]
* LHUE1_001756: SMC family ATPase [K03546]
* LHUE1_001755: exonuclease SbcCD subunit D [K03547]
* ruvA (LHUE1_001830): Holliday junction branch migration protein RuvA [K03550]
* ruvB (LHUE1_001831): Holliday junction branch migration DNA helicase RuvB [K03551; EC 5.6.2.4]
* recA (LHUE1_000743): recombinase RecA [K03553]
* recA (LHUE1_001980): recombinase RecA [K03553]
* recX (LHUE1_002807): recombination regulator RecX [K03565]
* LHUE1_000186: AAA family ATPase [K03581; EC 3.1.11.5]
* LHUE1_002367: ATP-dependent RecD-like DNA helicase [K03581; EC 3.1.11.5]
* recO (LHUE1_002562): DNA repair protein RecO [K03584]
* recF (LHUE1_001080): DNA replication/repair protein RecF [K03629]
* recN (LHUE1_002669): DNA repair protein RecN [K03631]
* recQ (LHUE1_002127): DNA helicase RecQ [K03654; EC 5.6.2.4]
* LHUE1_002439: RecQ family ATP-dependent DNA helicase [K03654; EC 5.6.2.4]
* recG (LHUE1_002652): ATP-dependent DNA helicase RecG [K03655; EC 5.6.2.4]
* LHUE1_000085: AAA family ATPase [K03657; EC 5.6.2.4]
* pcrA (LHUE1_002099): DNA helicase PcrA [K03657; EC 5.6.2.4]
* recU (LHUE1_002536): Holliday junction resolvase RecU [K03700]
* LHUE1_002614: PolC-type DNA polymerase III [K03763; EC 2.7.7.7]
* priA (LHUE1_002663): primosomal protein N' [K04066; EC 5.6.2.4]
* recR (LHUE1_000364): recombination mediator RecR [K06187]
* recJ (LHUE1_002595): single-stranded-DNA-specific exonuclease RecJ [K07462; EC 3.1.-.-]
* dnaI (LHUE1_002737): primosomal protein DnaI [K11144]
* addA (LHUE1_002545): helicase-exonuclease AddAB subunit AddA [K16898; EC 5.6.2.4, 3.1.-.-]
* LHUE1_002546: PD-(D/E)XK nuclease family protein [K16899; EC 5.6.2.4, 3.1.-.-]

This pathway is Homologous recombination - Lacticaseibacillus huelsenbergensis.
KEGG pathway lhn03440
Class: Genetic Information Processing > Replication and repair
